Redox homeostasis > enzymatic reactive oxygen scavenging > superoxide dismutase activities > manganese superoxide dismutase (MSD)
Gossypium hirsutum, MapMan bin assignment (PLAZA 5.0)

Identifier: 10.2.1.2
Parent bin: Redox homeostasis > enzymatic reactive oxygen scavenging > superoxide dismutase activities

Genes assigned to this bin (4):
Gohir.A05G278100, Gohir.A10G178700, Gohir.D05G279800, Gohir.D10G185400
